Organism: Butyrivibrio proteoclasticus B316. Proteins placed by automatic annotation (unreviewed entries).

Sub-pathway: L-tryptophan from chorismate
Step 1 of 5: anthranilate synthase (EC 4.1.3.27). Genes: trpE (bpr_I2335, E0RYZ6)
  chorismate + L-glutamine = anthranilate + pyruvate + L-glutamate + H(+) [RHEA:21732]
Step 2 of 5: anthranilate phosphoribosyltransferase (EC 2.4.2.18). Genes: trpD (bpr_I0012, E0S2E1)
  N-(5-phospho-beta-D-ribosyl)anthranilate + diphosphate = 5-phospho-alpha-D-ribose 1-diphosphate + anthranilate [RHEA:11768]
Step 3 of 5: phosphoribosylanthranilate isomerase (EC 5.3.1.24). Genes: trpF (bpr_I0010, E0S2D9)
  N-(5-phospho-beta-D-ribosyl)anthranilate = 1-(2-carboxyphenylamino)-1-deoxy-D-ribulose 5-phosphate [RHEA:21540]
Step 4 of 5: indole-3-glycerol-phosphate synthase (EC 4.1.1.48). Genes: trpC (bpr_I0011, E0S2E0)
  1-(2-carboxyphenylamino)-1-deoxy-D-ribulose 5-phosphate + H(+) = (1S,2R)-1-C-(indol-3-yl)glycerol 3-phosphate + CO2 + H2O [RHEA:23476]
Step 5 of 5: tryptophan synthase (EC 4.2.1.20). Genes: trpA (bpr_I0008, E0S2D7), trpB1 (bpr_I0009, E0S2D8)
  (1S,2R)-1-C-(indol-3-yl)glycerol 3-phosphate + L-serine = D-glyceraldehyde 3-phosphate + L-tryptophan + H2O [RHEA:10532]

Pathway: L-tryptophan biosynthesis (amino-acid biosynthesis) in Butyrivibrio proteoclasticus B316.
